# Folate transport and metabolism - Segatella baroniae
KEGG pathway sbao04981
Organism: Segatella baroniae (Prokaryotes > Bacteria > Bacteroidota > Segatella)
Projected from a reference pathway through KEGG orthologs, so not all of it need apply to this organism.
Only part of this genome's gene assignments is listed here.
Class: Organismal Systems > Digestive system

Genes:
metH (L6469_02970): 5-methyltetrahydrofolate--homocysteine methyltransferase [K00548; EC 2.1.1.13]
L6469_01265: serine hydroxymethyltransferase [K00600; EC 2.1.2.1]
